A KEGG organism pathway
Organism: Halotia branconii (Prokaryotes > Bacteria > Cyanobacteriota > Halotia)
Genes are placed on KEGG's reference pathway by orthology. The organism may not use every step.

## Genes
mutS (QI031_05795): DNA mismatch repair protein MutS [K03555]
QI031_10580: endonuclease MutS2 [K07456]
mutL (QI031_02060): DNA mismatch repair endonuclease MutL [K03572]
QI031_06760: ATP-dependent helicase [K03657; EC 5.6.2.4]
QI031_22915: DEAD/DEAH box helicase [K03657; EC 5.6.2.4]
pcrA (QI031_27870): DNA helicase PcrA [K03657; EC 5.6.2.4]
xseA (QI031_16835): exodeoxyribonuclease VII large subunit [K03601; EC 3.1.11.6]
xseB (QI031_16845): exodeoxyribonuclease VII small subunit [K03602; EC 3.1.11.6]
QI031_13030: DHH family phosphoesterase [K07462; EC 3.1.-.-]
recJ (QI031_21200): single-stranded-DNA-specific exonuclease RecJ [K07462; EC 3.1.-.-]
QI031_10305: single-stranded DNA-binding protein [K03111]
QI031_12225: DNA polymerase III subunit alpha [K02337; EC 2.7.7.7]
QI031_13405: trans-splicing intein-formed DNA polymerase III subunit alpha C-terminal partner DnaE-C [K02337; EC 2.7.7.7]
dnaN (QI031_14910): DNA polymerase III subunit beta [K02338; EC 2.7.7.7]
QI031_03685: DNA polymerase III subunit gamma/tau [K02343; EC 2.7.7.7]
holA (QI031_06435): DNA polymerase III subunit delta [K02340; EC 2.7.7.7]
QI031_09760: DNA polymerase III subunit delta' [K02341; EC 2.7.7.7]
ligA (QI031_12685): NAD-dependent DNA ligase LigA [K01972; EC 6.5.1.2]
QI031_06240: DNA adenine methylase [K06223; EC 2.1.1.72]
QI031_16390: DNA adenine methylase [K06223; EC 2.1.1.72]
QI031_17485: DNA adenine methylase [K06223; EC 2.1.1.72]

Name of this pathway: Mismatch repair - Halotia branconii
KEGG pathway hbq03430
Class: Genetic Information Processing > Replication and repair

DNA mismatch repair (MMR) is a highly conserved biological pathway that plays a key role in maintaining genomic stability. MMR corrects DNA mismatches generated during DNA replication, thereby preventing mutations from becoming permanent in dividing cells. MMR also suppresses homologous recombination and was recently shown to play a role in DNA damage signaling. Defects in MMR are associated with genome-wide instability, predisposition to certain types of cancer including HNPCC, resistance to certain chemotherapeutic agents, and abnormalities in meiosis and sterility in mammalian systems. The Escherichia coli MMR pathway has been extensively studied and is well characterized. In E. coli, the mismatch-activated MutS-MutL-ATP complex licenses MutH to incise the nearest unmethylated GATC sequence. UvrD and an exonuclease generate a gap. This gap is filled by pol III and DNA ligase. The GATC sites are then methylated by Dam. Several human MMR proteins have been identified based on their homology to E. coli MMR proteins. These include human homologs of MutS and MutL. Although E. coli MutS and MutL proteins are homodimers, human MutS and MutL homologs are heterodimers. The role of hemimethylated dGATC sites as a signal for strand discrimination is not conserved from E. coli to human. Human MMR is presumed to be nick-directed in vivo, and is thought to discriminate daughter and template strands using a strand-specific nick.
